Mismatch repair - Desulfosarcina variabilis
KEGG pathway dvr03430
Organism: Desulfosarcina variabilis (Prokaryotes > Bacteria > Thermodesulfobacteriota > Desulfosarcina)
Genes are placed on KEGG's reference pathway by orthology. The organism may not use every step.
Only part of this genome's gene assignments is listed here.
Class: Genetic Information Processing > Replication and repair

DNA mismatch repair (MMR) is a highly conserved biological pathway that plays a key role in maintaining genomic stability. MMR corrects DNA mismatches generated during DNA replication, thereby preventing mutations from becoming permanent in dividing cells. MMR also suppresses homologous recombination and was recently shown to play a role in DNA damage signaling. Defects in MMR are associated with genome-wide instability, predisposition to certain types of cancer including HNPCC, resistance to certain chemotherapeutic agents, and abnormalities in meiosis and sterility in mammalian systems. The Escherichia coli MMR pathway has been extensively studied and is well characterized. In E. coli, the mismatch-activated MutS-MutL-ATP complex licenses MutH to incise the nearest unmethylated GATC sequence. UvrD and an exonuclease generate a gap. This gap is filled by pol III and DNA ligase. The GATC sites are then methylated by Dam. Several human MMR proteins have been identified based on their homology to E. coli MMR proteins. These include human homologs of MutS and MutL. Although E. coli MutS and MutL proteins are homodimers, human MutS and MutL homologs are heterodimers. The role of hemimethylated dGATC sites as a signal for strand discrimination is not conserved from E. coli to human. Human MMR is presumed to be nick-directed in vivo, and is thought to discriminate daughter and template strands using a strand-specific nick.

Genes
Dvar_44160: DnaQ: DNA polymerase III, subunit epsilon -like protein [K02342; EC 2.7.7.7]
Dvar_61180: DnaX: DNA polymerase III, subunit gamma/tau [K02343; EC 2.7.7.7]
Dvar_45300: MutS: DNA mismatch repair protein [K03555]
Dvar_81430: MutL: DNA mismatch repair protein [K03572]
